Pathway: D-Amino acid metabolism - Ehrlichia sp. JZT12
KEGG pathway ehj00470
Organism: Ehrlichia sp. JZT12 (Prokaryotes > Bacteria > Alphaproteobacteria > Ehrlichia)
Projected from a reference pathway through KEGG orthologs, so not all of it need apply to this organism.
Class: Metabolism > Metabolism of other amino acids

Reactions:
D-Glutamine => D-Glutamate. D-Glutamine + H2O <=> D-Glutamate + Ammonia (R01579, EC 3.5.1.2). Catalysed by phosphoribosylformylglycinamidine synthase subunit PurQ / glutaminase: K6025_04515.
LL-2,6-Diaminoheptanedioate <=> meso-2,6-Diaminoheptanedioate (R02735, EC 5.1.1.7). Catalysed by diaminopimelate epimerase: dapF (K6025_00585).
meso-2,6-Diaminoheptanedioate => L-Lysine. meso-2,6-Diaminoheptanedioate <=> L-Lysine + CO2 (R00451, EC 4.1.1.20). Catalysed by diaminopimelate decarboxylase: lysA (K6025_03955).
